Organism: Mycobacterium timonense. Proteins placed by automatic annotation (unreviewed entries).

Member: pyridoxal 5'-phosphate synthase (glutamine hydrolyzing) (EC 4.3.3.6). Genes: pdxS (MTIM_25600, A0A7I9Z6T0)
  aldehydo-D-ribose 5-phosphate + D-glyceraldehyde 3-phosphate + L-glutamine = pyridoxal 5'-phosphate + L-glutamate + phosphate + 3 H2O + H(+) [RHEA:31507]
Member: pyridoxal 5'-phosphate synthase (glutamine hydrolyzing) (EC 4.3.3.6); glutaminase (EC 3.5.1.2). Genes: pdxT (MTIM_25580, A0A7I9Z734)
  aldehydo-D-ribose 5-phosphate + D-glyceraldehyde 3-phosphate + L-glutamine = pyridoxal 5'-phosphate + L-glutamate + phosphate + 3 H2O + H(+) [RHEA:31507]
  L-glutamine + H2O = L-glutamate + NH4(+) [RHEA:15889]

Pathway: pyridoxal 5'-phosphate biosynthesis (cofactor biosynthesis) in Mycobacterium timonense.
